Biotin metabolism - Thermoanaerobacter mathranii
KEGG pathway tmt00780
Organism: Thermoanaerobacter mathranii (Prokaryotes > Bacteria > Clostridia > Thermoanaerobacter)
The steps and any description are KEGG's general ones. This genome's genes are matched to them by orthology.
Class: Metabolism > Metabolism of cofactors and vitamins

[Pimeloyl-ACP biosynthesis, BioC-BioH pathway, malonyl-ACP => pimeloyl-ACP (module M00572, partly present)]
(1) Malonyl-[acyl-carrier protein] => Malonyl-[acp] methyl ester. Reaction R09543. No gene is listed for this step.
(2) Malonyl-[acp] methyl ester => 3-Ketoglutaryl-[acp] methyl ester. Malonyl-[acp] methyl ester + Malonyl-[acyl-carrier protein] <=> 3-Ketoglutaryl-[acp] methyl ester + CO2 + Acyl-carrier protein (R10115, EC 2.3.1.179). Catalysed by 3-oxoacyl-[acyl-carrier-protein] synthase II: Tmath_1328.
(3) 3-Ketoglutaryl-[acp] methyl ester => 3-Hydroxyglutaryl-[acp] methyl ester. 3-Ketoglutaryl-[acp] methyl ester + NADPH + H+ <=> 3-Hydroxyglutaryl-[acp] methyl ester + NADP+ (R10116, EC 1.1.1.100). Catalysed by 3-oxoacyl-[acyl-carrier protein] reductase: Tmath_0109, Tmath_1330.
(4) 3-Hydroxyglutaryl-[acp] methyl ester => Enoylglutaryl-[acp] methyl ester. 3-Hydroxyglutaryl-[acp] methyl ester <=> Enoylglutaryl-[acp] methyl ester + H2O (R10117, EC 4.2.1.59). Catalysed by 3-hydroxyacyl-[acyl-carrier-protein] dehydratase: Tmath_0203.
(5) Enoylglutaryl-[acp] methyl ester => Glutaryl-[acp] methyl ester. Reaction R10118. No gene is listed for this step.
(6) Glutaryl-[acp] methyl ester => 3-Ketopimeloyl-[acp] methyl ester. Glutaryl-[acp] methyl ester + Malonyl-[acyl-carrier protein] <=> 3-Ketopimeloyl-[acp] methyl ester + CO2 + Acyl-carrier protein (R10119, EC 2.3.1.179). Catalysed by 3-oxoacyl-[acyl-carrier-protein] synthase II: Tmath_1328.
(7) 3-Ketopimeloyl-[acp] methyl ester => 3-Hydroxypimeloyl-[acp] methyl ester. 3-Ketopimeloyl-[acp] methyl ester + NADPH + H+ <=> 3-Hydroxypimeloyl-[acp] methyl ester + NADP+ (R10120, EC 1.1.1.100). Catalysed by 3-oxoacyl-[acyl-carrier protein] reductase: Tmath_0109, Tmath_1330.
(8) 3-Hydroxypimeloyl-[acp] methyl ester => Enoylpimeloyl-[acp] methyl ester. 3-Hydroxypimeloyl-[acp] methyl ester <=> Enoylpimeloyl-[acp] methyl ester + H2O (R10121, EC 4.2.1.59). Catalysed by 3-hydroxyacyl-[acyl-carrier-protein] dehydratase: Tmath_0203.
(9) Enoylpimeloyl-[acp] methyl ester => Pimeloyl-[acyl-carrier protein] methyl ester. Reaction R10122. No gene is listed for this step.
(10) Pimeloyl-[acyl-carrier protein] methyl ester => Pimeloyl-[acyl-carrier protein]. Reaction R09725. No gene is listed for this step.

[Further reactions]
- Dethiobiotin => Biotin. Dethiobiotin + Sulfur donor + 2 S-Adenosyl-L-methionine + 2 e- + 2 H+ <=> Biotin + 2 L-Methionine + 2 5'-Deoxyadenosine (R01078, EC 2.8.1.6). Catalysed by biotin synthase: Tmath_1315, Tmath_1660.
- Biotin => Biotinyl-5'-AMP. ATP + Biotin <=> Diphosphate + Biotinyl-5'-AMP (R01074, EC 6.3.4.15). Catalysed by BirA family transcriptional regulator, biotin operon repressor / biotin---[acetyl-CoA-carboxylase] ligase: Tmath_1745.
- Biotinyl-5'-AMP => Holo-[carboxylase]. Biotinyl-5'-AMP + Apo-[carboxylase] <=> AMP + Holo-[carboxylase] (R05145, EC 6.3.4.15). Catalysed by BirA family transcriptional regulator, biotin operon repressor / biotin---[acetyl-CoA-carboxylase] ligase: Tmath_1745.
